A KEGG organism pathway
Organism: Kribbella qitaiheensis (Prokaryotes > Bacteria > Actinomycetota > Kribbella)
Derived from the reference map by orthology, which does not show that the pathway is active here.

Reactions:
Decaprenol phosphate + UDP-N-acetyl-D-glucosamine => GlcNAc-pyrophosphoryldecaprenol. UDP-N-acetyl-D-glucosamine + Decaprenol phosphate <=> UMP + GlcNAc-pyrophosphoryldecaprenol (R12075, EC 2.7.8.35). Catalysed by UDP-GlcNAc:undecaprenyl-phosphate/decaprenyl-phosphate GlcNAc-1-phosphate transferase: F1D05_07615.

Other genes on the map:
F1D05_35955: DUF3367 domain-containing protein [K16648; EC 2.4.2.-]

This pathway is Arabinogalactan biosynthesis - Mycobacterium - Kribbella qitaiheensis.
KEGG pathway kqi00572
Class: Metabolism > Glycan biosynthesis and metabolism

Just like lipoarabinomannan (map00571), arabinogalactan (AG) is a major heteropolysaccharide found on the mycobacterium cell wall. AG consists of a linear galactan chain of galactofuranosyl (Galf) residues covalently connected to peptidoglycan (PG), with branches of three similar arabinan chains comprising arabinofuranosyl (Araf) residues. The non-reducing ends of arabinans are often covalently attached to the long fatty acids of mycolic acids. Thus, the covalently linked network of PG and mycolylated AG, termed the mycolyl-arabinogalactan-peptidoglycan (mAGP) complex, forms an exceptionally robust cell wall and provides a permeability barrier to antibiotics.
